parkeol biosynthesis

Organism: Brassica rapa ssp. Pekinensis
Source: ChinesecabbageCyc enzyme list, placed on PMN pathways by enzyme name (computationally predicted pathway/genome database)

Identifier: PWY-8027
Pathway class: Sterol Biosynthesis
Linked pathways: (3S)-2,3-epoxy-2,3-dihydrosqualene -> epoxysqualene biosynthesis
Expected taxonomic range: Holothuroidea; Viridiplantae; Planctomycetes
Expected taxonomic range: Viridiplantae; Planctomycetota
References: PMID 21526825, 17393211, 14660793

Summary (from the reference record of this pathway):
Oxidosqualene cyclases (OSCs) are among the most conserved sterol bosynthetic enzymes at the sequence level, and homologues have been detected in all species capable of sterol synthesis. There are two main types of sterols-producing OSCs based on the end product of the cyclization: EC 5.4.99.7, lanosterol synthase, which is found in animals, fungi, choanozoa, trypanosomatids, dinoflagellates, and some bacteria such as Methylococcus capsulatus; and EC 5.4.99.8, cycloartenol synthase, which is found in higher plants, red and green algae, amoebozoa, diatoms, euglenids, heterolobosea and some bacteria such as Stigmatella aurantiaca (see cycloartenol biosynthesis) [PMID 12519197, 24596261]. A rare third type is EC 5.4.99.47, parkeol synthase [PMID 21526825]. Parkeol is rare lanosterol isomer. It has been detected in several plant species such as the shea tree Vitellaria paradoxa and olives (Olea europaea) [PMID 17393211]. Parkeol has also been detected in sea cucumbers, and is produced by dome bacteria such as Gemmata obscuriglobus [PMID 14660793]. While parkeol has not been detected in rice, a recombinant rice enzyme expressed in yeast was found to catalyze the formation of parkeol with no side products [PMID 21526825].

Reactions in order:
1. (3S)-2,3-epoxy-2,3-dihydrosqualene => parkeol (EC 5.4.99.47; RXN-12842)
   enzyme: parkeol synthase, encoded by BRAA06G008540.3.5C

Genes (1): BRAA06G008540.3.5C
